UMP biosynthesis via de novo pathway in Bifidobacterium olomucense

Class: Pyrimidine metabolism. Proteins placed by automatic annotation (unreviewed entries).

Sub-pathway: (S)-dihydroorotate from bicarbonate
Step 1 of 3: carbamoyl-phosphate synthase (glutamine-hydrolyzing) (EC 6.3.5.5); glutaminase (EC 3.5.1.2). Genes: carA (G1C97_0321, A0A7Y0EVW0)
  hydrogencarbonate + L-glutamine + 2 ATP + H2O = carbamoyl phosphate + L-glutamate + 2 ADP + phosphate + 2 H(+) [RHEA:18633]
  L-glutamine + H2O = L-glutamate + NH4(+) [RHEA:15889]
Step 1 of 3: carbamoyl-phosphate synthase (glutamine-hydrolyzing) (EC 6.3.5.5); carbamoyl-phosphate synthase (ammonia) (EC 6.3.4.16). Genes: carB (G1C97_0322, A0A7Y0EVX0)
  hydrogencarbonate + L-glutamine + 2 ATP + H2O = carbamoyl phosphate + L-glutamate + 2 ADP + phosphate + 2 H(+) [RHEA:18633]
  hydrogencarbonate + NH4(+) + 2 ATP = carbamoyl phosphate + 2 ADP + phosphate + 2 H(+) [RHEA:18029]
Step 2 of 3: aspartate carbamoyltransferase (EC 2.1.3.2). Genes: pyrB (G1C97_0846, A0A7Y0EWV2)
  carbamoyl phosphate + L-aspartate = N-carbamoyl-L-aspartate + phosphate + H(+) [RHEA:20013]

Sub-pathway: UMP from orotate
Step 1 of 2: orotate phosphoribosyltransferase (EC 2.4.2.10). Genes: pyrE (G1C97_0852, A0A7Y0EXI9)
  orotidine 5'-phosphate + diphosphate = orotate + 5-phospho-alpha-D-ribose 1-diphosphate [RHEA:10380]
Step 2 of 2: orotidine-5'-phosphate decarboxylase (EC 4.1.1.23). Genes: G1C97_0323 (A0A7Y0EW05), pyrF (G1C97_0849, A0A7Y0EWW0)
  orotidine 5'-phosphate + H(+) = UMP + CO2 [RHEA:11596]

Not placed at a step:
Member. Genes: pyrD (G1C97_0851, A0A7Y0EWV4)
  (S)-dihydroorotate + A = orotate + AH2 [RHEA:18073]
